L-proline biosynthesis in Ethanoligenens harbinense YUAN-3

Class: Amino-acid biosynthesis. Proteins placed by automatic annotation (unreviewed entries).

Sub-pathway: L-glutamate 5-semialdehyde from L-glutamate
Step 1 of 2: glutamate 5-kinase (EC 2.7.2.11). Genes: proB (Ethha_0139, E6U647)
  L-glutamate + ATP = L-glutamyl 5-phosphate + ADP [RHEA:14877]
Step 2 of 2: glutamate-5-semialdehyde dehydrogenase (EC 1.2.1.41). Genes: proA (Ethha_0138, E6U646)
  L-glutamate 5-semialdehyde + phosphate + NADP(+) = L-glutamyl 5-phosphate + NADPH + H(+) [RHEA:19541]

Sub-pathway: L-proline from L-glutamate 5-semialdehyde
Step 1 of 1: pyrroline-5-carboxylate reductase (EC 1.5.1.2). Genes: proC (Ethha_1416, E6U6Y6)
  L-proline + NAD(+) = (S)-1-pyrroline-5-carboxylate + NADH + 2 H(+) [RHEA:14105]
  L-proline + NADP(+) = (S)-1-pyrroline-5-carboxylate + NADPH + 2 H(+) [RHEA:14109]
